Organism: Chlamydomonas reinhardtii
Source: MapMan bin assignment (MapMan 3, JGI v5.5)

Genes assigned to this bin (1):
- CHLRE_08g380600v5 (uncharacterized protein)

MapMan bin: protein > postranslational modification;RNA > processing > splicing
Parent bin: protein > postranslational modification;RNA > processing
